ENTPD2
Organism: Homo sapiens
Evidence: text mining, prediction, high-throughput screens or automatic expansion of pathway diagrams; not curated as such by hand
Identifier: Q9Y5L3
Protein name: Ectonucleoside triphosphate diphosphohydrolase 2

Text-mined or predicted regulation:
NFATC2 (Nuclear factor of activated T-cells, cytoplasmic 2) induces transcription of ENTPD2 [GEREDB; PMID 2394747]
Transcription factors without a cited paper, each regulates transcription of ENTPD2: CTCF, EGR1, FOXA1, GATA3, HNF4A, TFAP2C [PAZAR, DoRothEA confidence D]; EP300 [ENCODE-distal]; NR3C1 [ENCODE-proximal]

Intercellular roles and location: intracellular, plasma membrane, receptor, transmembrane, transmembrane predicted